One subsystem of EMBL GEMs Ideonella sakaiensis 201 F6, a genome-scale metabolic model of Ideonella sakaiensis 201 F6: 15 reactions and 17 genes.
The model file names no subsystems; reactions are grouped by the subsystem or pathway that their identifiers have in BiGG, VMH, KEGG or MetaCyc, so a group may be only a fragment of its pathway.

1. Alkaline phosphatase  Dihydroneopterin, EC 3.1.3.1
   2-Amino-4-hydroxy-6-(erythro-1,2,3-trihydroxypropyl)dihydropteridine triphosphate + 3 H2O -> Dihydroneopterin + 2 H+ + 3 Phosphate  (cytosol)
   Genes: WP_054018352.1

2. Glycolaldehyde dehydrogenase, EC 1.2.1.21
   Glycolaldehyde + H2O + NAD+ -> Glycolate + 2 H+ + NADH  (cytosol)
   Genes: WP_054020237.1

3. 2-amino-4-hydroxy-6-hydroxymethyldihydropteridine diphosphokinase
   ATP + 2 Amino 4 hydroxy 6 hydroxymethyl 7 8 dihydropteridine -> AMP + H+ + 2 Amino 4 hydroxy 6 hydroxymethyl 7 8 dihydropteridine diphosphate  (cytosol)
   Genes: WP_054017975.1

4. Dihydropteroate synthase, EC 2.5.1.15
   4-Aminobenzoate + 2 Amino 4 hydroxy 6 hydroxymethyl 7 8 dihydropteridine diphosphate -> Dihydropteroate + Diphosphate  (cytosol)
   Genes: WP_054017975.1 or WP_054018759.1

5. Dihydrofolate reductase
   7,8-Dihydrofolate + NADP+ <-> NADPH + Folate  (cytosol)
   Genes: WP_054020921.1

6. Folate reductase, EC 1.5.1.3
   NADPH + Folate -> 7,8-Dihydrofolate + NADP+  (cytosol)
   Genes: WP_054020921.1

7. Aminomethyltransferase, EC 2.1.2.10
   5-Formyltetrahydrofolate + H+ -> H2O + 5,10-Methenyltetrahydrofolate  (cytosol)
   Genes: WP_082368480.1

8. Methenyltetrahydrofolate cyclohydrolase, EC 3.5.4.9
   H2O + 5,10-Methenyltetrahydrofolate <-> 10-Formyltetrahydrofolate + H+  (cytosol)
   Genes: WP_054019734.1 or WP_054020700.1 or WP_054020705.1

9. Formyltetrahydrofolate deformylase, EC 3.5.1.10
   10-Formyltetrahydrofolate + H2O -> Formate + H+ + 5,6,7,8-Tetrahydrofolate  (cytosol)
   Genes: WP_054020026.1

10. Formate-tetrahydrofolate ligase, EC 6.3.4.3
   ATP + Formate + 5,6,7,8-Tetrahydrofolate -> 10-Formyltetrahydrofolate + ADP + Phosphate  (cytosol)
   Genes: WP_054020705.1

11. Glycine Cleavage System, EC 2.1.2.10
   Glycine + NAD+ + 5,6,7,8-Tetrahydrofolate -> CO2 + 5,10-Methylenetetrahydrofolate + NADH + Ammonium  (cytosol)
   Genes: WP_054021357.1 and WP_054021358.1 and WP_054021359.1 and WP_054022292.1

12. Methylenetetrahydrofolate dehydrogenase (NADP), EC 1.5.1.5
   5,10-Methylenetetrahydrofolate + NADP+ <-> 5,10-Methenyltetrahydrofolate + NADPH  (cytosol)
   Genes: WP_054019734.1

13. Tetrahydrofolate aminomethyltransferase, EC 2.1.2.10
   H2O + 5,10-Methenyltetrahydrofolate -> 5-Formyltetrahydrofolate + H+  (cytosol)
   Genes: WP_054020704.1

14. Methylenetetrahydrofolate dehydrogenase  NAD, EC 1.5.1.15
   5,10-Methylenetetrahydrofolate + NAD+ -> 5,10-Methenyltetrahydrofolate + NADH  (cytosol)
   Genes: WP_054021758.1

15. 5 10 methylenetetrahydrofolatereductase  NADPH, EC 1.5.1.20
   2 H+ + 5,10-Methylenetetrahydrofolate + NADPH -> 5-Methyltetrahydrofolate + NADP+  (cytosol)
   Genes: WP_054021513.1

Genes: WP_054018352.1, WP_054020921.1, WP_054017975.1, WP_054018759.1, WP_082368480.1, WP_054020026.1, WP_054020705.1, WP_054020237.1, WP_054021357.1, WP_054021358.1, WP_054021359.1, WP_054022292.1, WP_054019734.1, WP_054020700.1, WP_054021758.1, WP_054021513.1, WP_054020704.1

Subsystem: Folate Metabolism